EMBL GEMs Brachybacterium squillarum M 6 3: Pyrimidine metabolism
Organism: Brachybacterium squillarum M 6 3
3 reactions and 2 genes.
The model file names no subsystems; reactions are grouped by the subsystem or pathway that their identifiers have in BiGG, VMH, KEGG or MetaCyc, so a group may be only a fragment of its pathway.

1. DCTP deaminase (DCTPD2), EC 3.5.4.13
   CTP + H+ + H2O -> Ammonium + UTP  (cytosol)
   Genes: WP_010532660.1

2. ITP:cytidine 5'-phosphotransferase (ITCY), EC 2.7.1.48
   Cytidine + ITP -> CMP + H+ + IDP  (cytosol)
   Genes: WP_010533600.1

3. Uridine kinase (ITP:Uridine) (URIK3), EC 2.7.1.48
   ITP + Uridine -> H+ + IDP + UMP  (cytosol)
   Genes: WP_010533600.1